One subsystem of Photobacterium_phosphoreum_S17_bc13_testmultiplegenomes (TheMEMOLab/SalmonMicrobialGenomeAtlas_SMGA), a genome-scale metabolic model of Photobacterium phosphoreum: 13 reactions and 11 genes.

reaction | equation | compartment | EC | gene rule | PMID
ATP phosphoribosyltransferase | ATP + 5-Phospho-alpha-D-ribose 1-diphosphate → Diphosphate + 1-(5-Phosphoribosyl)-ATP | cytosol | 2.4.2.17 | Photobacterium_phosphoreum_S17_bc13__testmultiplegenomes.RAST.CDS.2963 | -
phosphoribosyl-ATP pyrophosphatase | H2O + 1-(5-Phosphoribosyl)-ATP → H+ + Diphosphate + 1-(5-Phosphoribosyl)-AMP | cytosol | 3.6.1.31 | Photobacterium_phosphoreum_S17_bc13__testmultiplegenomes.RAST.CDS.2956 | -
phosphoribosyl-AMP cyclohydrolase | H2O + 1-(5-Phosphoribosyl)-AMP → 1-(5-Phosphoribosyl)-5-[(5-phosphoribosylamino)methylideneamino]imidazole-4-carboxamide | cytosol | 3.5.4.19 | Photobacterium_phosphoreum_S17_bc13__testmultiplegenomes.RAST.CDS.2956 | -
1-(5-phosphoribosyl)-5-[(5-phosphoribosylamino)methylideneamino)imidazole-4-carboxamide isomerase | 1-(5-Phosphoribosyl)-5-[(5-phosphoribosylamino)methylideneamino]imidazole-4-carboxamide ⇌ 5-[(5-phospho-1-deoxyribulos-1-ylamino)methylideneamino]-1-(5-phosphoribosyl)imidazole-4-carboxamide | cytosol | 5.3.1.16 | Photobacterium_phosphoreum_S17_bc13__testmultiplegenomes.RAST.CDS.2958 | -
Imidazole-glycerol-3-phosphate synthase | L-glutamine + 5-[(5-phospho-1-deoxyribulos-1-ylamino)methylideneamino]-1-(5-phosphoribosyl)imidazole-4-carboxamide → 5-Amino-1-(5-Phospho-D-ribosyl)imidazole-4-carboxamide + D-erythro-1-(Imidazol-4-yl)glycerol 3-phosphate + L-glutamate + H+ | cytosol | 2.4.2.-, 4.1.3.-, 4.3.2. | Photobacterium_phosphoreum_S17_bc13__testmultiplegenomes.RAST.CDS.2959 or Photobacterium_phosphoreum_S17_bc13__testmultiplegenomes.RAST.CDS.2957 | -
imidazoleglycerol-phosphate dehydratase | D-erythro-1-(Imidazol-4-yl)glycerol 3-phosphate → H2O + 3-(Imidazol-4-yl)-2-oxopropyl phosphate | cytosol | 4.2.1.19 | Photobacterium_phosphoreum_S17_bc13__testmultiplegenomes.RAST.CDS.2960 | -
Histidinol-phosphate aminotransferase (EC 2.6.1.9) | 2-Oxoglutarate + L-Histidinol phosphate ⇌ L-glutamate + 3-(Imidazol-4-yl)-2-oxopropyl phosphate | cytosol | 2.6.1.9 | Photobacterium_phosphoreum_S17_bc13__testmultiplegenomes.RAST.CDS.2961 | -
formimidoylglutamase | N-Formimidoyl-L-glutamate + H2O + H+ → Formamide + L-glutamate | cytosol | 3.5.3.8 | Photobacterium_phosphoreum_S17_bc13__testmultiplegenomes.RAST.CDS.3115 | -
histidinol-phosphatase | H2O + L-Histidinol phosphate → L-Histidinol + phosphate | cytosol | 3.1.3.15 | Photobacterium_phosphoreum_S17_bc13__testmultiplegenomes.RAST.CDS.2960 | -
L-histidinol:NAD+ oxidoreductase | L-Histidinol + NAD+ ⇌ H+ + L-Histidinal + NADH | cytosol | - | Photobacterium_phosphoreum_S17_bc13__testmultiplegenomes.RAST.CDS.2962 | -
L-histidinal:NAD+ oxidoreductase | H2O + L-Histidinal + NAD+ → 2 H+ + L-histidine + NADH | cytosol | - | Photobacterium_phosphoreum_S17_bc13__testmultiplegenomes.RAST.CDS.2962 | -
Imidazole Acetaldeyde Dehydrogenase | H2O + imidazole-4-acetaldehyde + NAD+ → 2 H+ + imidazol-4-ylacetate + NADH | cytosol | 1.2.1.3 | Photobacterium_phosphoreum_S17_bc13__testmultiplegenomes.RAST.CDS.3969 | -
iad[c] amidohydrolase | H2O + Indole-3-acetamide → indole-3-acetate + Ammonium | cytosol | - | Photobacterium_phosphoreum_S17_bc13__testmultiplegenomes.RAST.CDS.4030 | -

Subsystem: Histidine metabolism